One subsystem of EMBL GEMs Microbacterium profundi Shh49, a genome-scale metabolic model of Microbacterium profundi Shh49: 8 reactions and 2 genes.
The model file names no subsystems; reactions are grouped by the subsystem or pathway that their identifiers have in BiGG, VMH, KEGG or MetaCyc, so a group may be only a fragment of its pathway.

1. FMN dependent monooxygenase  ethanesulfonate
   O2 + Ethanesulfonate + Flavin mononucleotide reduced → Acetaldehyde + FMN + H+ + H2O + Sulfite  (cytosol)
   Genes: WP_033106781.1

2. Sulfite reductase  NADPH2, EC 1.8.1.2
   4 H+ + 3 NADPH + Sulfite → 3 H2O + Hydrogen sulfide + 3 NADP+  (cytosol)
   Genes: WP_052166996.1

3. FmnRD dependent monooxygenase  methanesulfonate
   Methanesulfonate + O2 + Flavin mononucleotide reduced → Formaldehyde + FMN + H+ + H2O + Sulfite  (cytosol)
   Genes: WP_033106781.1

4. FMN dependent monooxygenase  butanesulfonate
   O2 + Butanesulfonate + Flavin mononucleotide reduced → Butanal + FMN + H+ + H2O + Sulfite  (cytosol)
   Genes: WP_033106781.1

5. FMN dependent monooxygenase  hexanesulfonate
   O2 + Flavin mononucleotide reduced + Hexanesulfonate → FMN + H+ + H2O + Sulfite + Hexanal  (cytosol)
   Genes: WP_033106781.1

6. FMN dependent monooxygenase  taurine
   O2 + Taurine + Flavin mononucleotide reduced → FMN + H+ + H2O + Sulfite + Aminoacetaldehyde  (cytosol)
   Genes: WP_033106781.1

7. FMN dependent monooxygenase  sulfoacetate
   O2 + Flavin mononucleotide reduced + Sulfoacetate → FMN + Glyoxylate + H+ + H2O + Sulfite  (cytosol)
   Genes: WP_033106781.1

8. FMN dependent monooxygenase  isethionate
   O2 + Flavin mononucleotide reduced + Isethionate → FMN + Glycolaldehyde + H+ + H2O + Sulfite  (cytosol)
   Genes: WP_033106781.1

Subsystem: Phosphate and sulfur